Organism: Miscanthus sinensis
Source: MsinensisCyc enzyme list, placed on PMN pathways by enzyme name (computationally predicted pathway/genome database)

Reaction steps:
1. a 5,10-methenyltetrahydrofolate + H2O <=> an N10-formyltetrahydrofolate + H+ (EC 3.5.4.9)
   enzyme: methenyltetrahydrofolate cyclohydrolase, encoded by Misin07G019500, Misin16G034600, Misin08G013500, Misin04G161900, Misin19G141400, Misin03G143100, Misin17G044600, Misin17G044500, Misin16G034500
2. an N10-formyltetrahydrofolate + N1-(5-phospho-β-D-ribosyl)glycinamide => a tetrahydrofolate + N2-formyl-N1-(5-phospho-β-D-ribosyl)glycinamide + H+ (EC 2.1.2.2)
   enzyme: phosphoribosylglycinamide formyltransferase, encoded by Misin06G035300, Misin11G080500, Misin12G082700, Misin05G043000

Genes (13): Misin07G019500, Misin16G034600, Misin08G013500, Misin04G161900, Misin19G141400, Misin03G143100, Misin17G044600, Misin17G044500, Misin16G034500, Misin06G035300, Misin11G080500, Misin12G082700, Misin05G043000

Pathway name: tetrahydrofolate salvage from 5,10-methenyltetrahydrofolate

Identifier: PWY-6613
Synonyms: folic acid salvage; folate salvage; THF salvage
Pathway class: Folate Biosynthesis
Linked pathways: 5,6,7,8-tetrahydrofolate -> folate polyglutamylation
Evidence in the reference record: experimental

Summary (from the reference record of this pathway):
General Background

Tetrahydrofolate (vitamin B9) and its derivatives, commonly termed folates, are essential cofactors that facilitate the transfer of one-carbon units from donor molecules into important biosynthetic pathways leading to methionine, purine, and pyrimidine biosynthesis. Folates also mediate the interconversion of serine and glycine, play a role in histidine catabolism [PMID 11001804], and in plants are also involved in photorespiration, amino acid metabolism and chloroplastic protein biosynthesis [PMID 11960743] [PMID 12644692].

Folates are abundant in green leaves, and folic acid was initially isolated from a large amount (four tons) of spinach leaves. The name folate is derived from the Latin folium (leaf) [PMID 3067148].

Folates are modified by the addition of glutamate moieties conjugated one to another via a series of γ-glutamyl links to form an oligo-γ-glutamyl tail. The polyglutamylated forms are usually preferred by the enzymes that use folates since the turnover rate of those compounds is markedly increased [PMID 9190084]. In addition, in eukaryotic cells the glutamylated forms of folate facilitate the retention of the vitamin within the cell and its subcellular compartments [PMID 1916088].

tetrahydropteroyl mono-L-glutamate (H4PteGlu1) is merely the parent structure of this large family of coenzymes. Members of the family differ in the oxidation state of the pteridine ring, the character of the one-carbon substituent at the N5 and N10 positions (see folate transformations I), and the number of conjugated glutamate residues (see folate polyglutamylation).

About This Pathway

While plants and many microorganisms can synthesize folate coenzymes by the de novo synthesis pathway (see superpathway of tetrahydrofolate biosynthesis), many of them are also capable of salvaging folate from different varieties, such as the 5,10-methenyl form, or the 5- or 10-formyl forms. This pathway describes the conversion of pre-existing 5,10-methylene-tetrahydrofolate and N10-formyl-tetrahydrofolate to tetrahydrofolate.

As vertebrates are not able to synthesize folate in vivo, they are absolutely dependent on nutritional sources, making folate a vitamin. Food folates exist mainly as the polyglutamylated forms N5-methyl-tetrahydrofolate and N10-formyl-tetrahydrofolate (formyl-H4PteGlun) [PMID 405403]. The polyglutamyl folates are first hydrolyzed to monoglutamate forms by γ-glutamyl hydrolase, and subsequently metabolized into N5-methyl-tetrahydropteroyl mono-L-glutamate. More about that process is found at the pathway glutamate removal from folates.

Insufficient supply of the vitamin in vertebrates leads to anemia in adults, and has been shown to cause neural tube malformation in human embryos [PMID 11744531]. In addition, folate defficiency has been linked to a number of other birth defects, several types of cancer, dementia, affective disorders, Down's syndrom, and serious conditions affecting pregnancy outcome (for a review, see [PMID 11001804]).
